One subsystem of AGORA2 Pseudomonas putida NB2011, a genome-scale metabolic model of Pseudomonas putida NB2011, version 2.01: 23 reactions and 23 genes.
Reactions are grouped by the subsystem they have in other AGORA2 strains.

reaction | equation | compartment | EC | gene rule | PMID
4-amino-4-deoxychorismate synthase | chorismate + L-glutamine -> 4-amino-4-deoxychorismate + L-glutamate | cytoplasm | 2.6.1.85 | 1330531.3.2226_21.peg or 1330531.3.3532_22.peg | -
4-aminobenzoate synthase | 4-amino-4-deoxychorismate -> 4-Aminobenzoate + H+ + Pyruvate | cytoplasm | 4.1.3.38 | 1330531.3.173.peg | -
dihydropteroate synthase | 2-Amino-4-hydroxy-6-hydroxymethyl-7,8-dihydropteridine + 4-Aminobenzoate -> Dihydropteroate + H2O | cytoplasm | 2.5.1.15 | L321_RS03875 | -
dihydrofolate synthase | ATP + Dihydropteroate + L-glutamate -> ADP + 7,8-Dihydrofolate + H+ + phosphate | cytoplasm | 6.3.2.12 | 1330531.3.2005_11_19.peg | -
dihydrofolate reductase | 7,8-Dihydrofolate + NADP+ <-> Folate + NADPH | cytoplasm | 1.5.1.3 | L321_RS23010 or L321_RS08855 or L321_RS11990 | -
Dihydrofolate Reductase | 7,8-Dihydrofolate + H+ + NADPH <-> NADP+ + 5,6,7,8-Tetrahydrofolate | cytoplasm | 1.5.1.3 | 1330531.3.1763_12.peg or 1330531.3.2363_12.peg | -
TetrahydrofolateL-glutamate gamma-ligase (ADP-forming) | ATP + L-glutamate + 5,6,7,8-Tetrahydrofolate -> ADP + H+ + phosphate + Tetrahydrofolyl-[Glu](2) | cytoplasm | 6.3.2.17 | 1330531.3.2005_11_19.peg | -
dihydropteroate synthase | 2-Amino-4-hydroxy-6-hydroxymethyl-7,8-dihydropteridine diphosphate + 4-Aminobenzoate -> Dihydropteroate + Diphosphate | cytoplasm | 2.5.1.15 | 1330531.3.762.peg | -
Folylpolyglutamate Synthetase (10Fthf) | 10-Formyltetrahydrofolate + ATP + 4 L-glutamate -> 10-formyltetrahydrofolate-[Glu](5) + ADP + 3 H2O + H+ + phosphate | cytoplasm | 6.3.2.17 | L321_RS10145 and L321_RS10145 | -
Meso-diaminopimelate D-dehydrogenase | meso-2,6-Diaminoheptanedioate + H2O + NADP+ <-> H+ + L-2-Amino-6-oxopimelate + NADPH + Ammonium | cytoplasm | 1.4.1.16 | 1330531.3.3197.peg | -
Dihydroneopterin triphosphate pyrophosphatase | 7,8-dihydroneopterin 3-triphosphate(4-) + H2O -> Dihydroneopterin monophosphate + H+ + Diphosphate | cytoplasm | 3.6.1.- | - | -
Dihydroneopterin monophosphate dephosphorylase | Dihydroneopterin monophosphate + H2O -> Dihydroneopterin + phosphate | cytoplasm | 3.6.1.- | - | -
dihydroneopterin aldolase | Dihydroneopterin -> 2-Amino-4-hydroxy-6-hydroxymethyl-7,8-dihydropteridine + glycolaldehyde | cytoplasm | 4.1.2.25 | 1330531.3.2255_7.peg | -
2-amino-4-hydroxy-6-hydroxymethyldihydropteridine diphosphokinase | 2-Amino-4-hydroxy-6-hydroxymethyl-7,8-dihydropteridine + ATP -> 2-Amino-4-hydroxy-6-hydroxymethyl-7,8-dihydropteridine diphosphate + AMP + H+ | cytoplasm | 2.7.6.3 | 1330531.3.2254.peg or 1330531.3.783.peg | -
5-Formethyltetrahydrofolate Cyclo-Ligase | 5-formyltetrahydrofolate(2-) + ATP -> ADP + 5,10-Methenyltetrahydrofolate + phosphate | cytoplasm | 6.3.3.2 | L321_RS07130 | -
Methenyltetrahydrofolate Cyclohydrolase | H2O + 5,10-Methenyltetrahydrofolate <-> 10-Formyltetrahydrofolate + H+ | cytoplasm | 3.5.4.9 | L321_RS17900 and L321_RS17900 | -
formyltetrahydrofolate deformylase | 10-Formyltetrahydrofolate + H2O -> Formate + H+ + 5,6,7,8-Tetrahydrofolate | cytoplasm | 3.5.1.10 | L321_RS11820 or L321_RS23820 | -
Methylenetetrahydrofolate Dehydrogenase (NADP) | 5,10-Methylenetetrahydrofolate + NADP+ <-> 5,10-Methenyltetrahydrofolate + NADPH | cytoplasm | 1.5.1.5 | L321_RS17900 and L321_RS17900 | -
methylenetetrahydrofolate reductase NADPH2 | 5-Methyltetrahydrofolate + NADP+ <-> 2 H+ + 5,10-Methylenetetrahydrofolate + NADPH | cytoplasm | 1.5.1.20 | L321_RS22495 or L321_RS24995 | -
GTP 7, 8-8, 9-Dihydrolase | GTP + H2O -> Formamidopyrimidine nucleoside triphosphate | cytoplasm | 3.5.4.16 | L321_RS04850 | -
Formamidopyrimidine Nucleoside Triphosphate 7, 8-8, 9-Dihydrolase | Formamidopyrimidine nucleoside triphosphate + H2O -> 2,5-Diaminopyrimidine nucleoside triphosphate + Formate + H+ | cytoplasm | 3.5.4.16 | L321_RS04850 | -
GTP 7, 8-8, 9-Dihydrolase | 2,5-Diaminopyrimidine nucleoside triphosphate -> 2,5-Diamino-6-(5-triphosphoryl-3,4-trihydroxy-2-oxopentyl)- amino-4-oxopyrimidine | cytoplasm | 3.5.4.16 | L321_RS04850 | -
2-Amino-4-Hydroxy-6- (Erythro-1, 2, 3-Trihydroxypropyl) Dihydropteridine Triphosphate 7, 8-8, 9-Dihydrolase | 7,8-dihydroneopterin 3-triphosphate(4-) + H2O -> 2,5-Diamino-6-(5-triphosphoryl-3,4-trihydroxy-2-oxopentyl)- amino-4-oxopyrimidine | cytoplasm | 3.5.4.16 | L321_RS04850 | -

Genes: 1330531.3.173.peg, 1330531.3.2226_21.peg, 1330531.3.3532_22.peg, 1330531.3.3197.peg, L321_RS23010, L321_RS08855, L321_RS11990, 1330531.3.1763_12.peg, 1330531.3.2363_12.peg, 1330531.3.2005_11_19.peg, 1330531.3.2255_7.peg, L321_RS03875, 1330531.3.762.peg, L321_RS10145, L321_RS07130, L321_RS11820, L321_RS23820, 1330531.3.2254.peg, 1330531.3.783.peg, L321_RS22495, L321_RS24995, L321_RS17900, L321_RS04850

Subsystem: Folate metabolism